Organism: Sorghum bicolor
Source: MapMan bin assignment (PLAZA 5.0)

Genes assigned to this bin (1):
- LOC8066424 (ATP synthase delta chain, chloroplastic)

MapMan bin: Photosynthesis > photophosphorylation > ATP synthase complex > peripheral CF1 subcomplex > subunit delta
Identifier: 1.1.9.2.4
Parent bin: Photosynthesis > photophosphorylation > ATP synthase complex > peripheral CF1 subcomplex
